superpathway of thiamine diphosphate biosynthesis III (eukaryotes)

Organism: Dianthus caryophyllus
Source: CarnationCyc enzyme list, placed on PMN pathways by enzyme name (computationally predicted pathway/genome database)

Reactions in order:
[4-amino-2-methyl-5-diphosphomethylpyrimidine biosynthesis]
1. S-adenosyl-L-methionine + 5-amino-1-(5-phospho-β-D-ribosyl)imidazole => 4-amino-2-methyl-5-(phosphooxymethyl)pyrimidine + 5'-deoxyadenosine + L-methionine + formate + carbon monoxide + 3 H+ (EC 4.1.99.17; PYRIMSYN1-RXN)
   enzyme: phosphomethylpyrimidine synthase, encoded by DCA190, DCA60769, DCA4478
2. 4-amino-2-methyl-5-(phosphooxymethyl)pyrimidine + ATP => 4-amino-2-methyl-5-(diphosphooxymethyl)pyrimidine + ADP (EC 2.7.4.7; PYRIMSYN3-RXN)
   enzyme: phosphomethylpyrimidine kinase, encoded by DCA21458
[thiazole biosynthesis III]
3. glycine + a [protein]-L-cysteine + NAD+ => 2-carboxylate-4-methyl-5-beta-(ethyl adenosine 5-diphosphate) thiazole + nicotinamide + a [protein]-2-aminoprop-2-enoate + 3 H2O + 2 H+ (EC 2.4.2.60; RXNQT-4300)
4. 2-carboxylate-4-methyl-5-beta-(ethyl adenosine 5-diphosphate) thiazole + H2O => AMP + 4-methyl-5-(2-phosphooxyethyl)thiazole + CO2 + H+ (RXNQT-4301)
[thiamine diphosphate biosynthesis IV (eukaryotes)]
5. 4-methyl-5-(2-phosphooxyethyl)thiazole + 4-amino-2-methyl-5-(diphosphooxymethyl)pyrimidine + H+ => thiamine phosphate + diphosphate (EC 2.5.1.3; THI-P-SYN-RXN)
   enzyme: thiamine phosphate synthase, encoded by DCA21458, DCA4842
6. thiamine phosphate + H2O => thiamine + phosphate (EC 3.1.3.100; RXNQT-4191)
   no enzyme is linked to this step in the database
7. thiamine + ATP => H+ + thiamine diphosphate + AMP (EC 2.7.6.2; THIAMIN-PYROPHOSPHOKINASE-RXN)
   enzyme: thiamine pyrophosphokinase, encoded by DCA36980, DCA20997, DCA24046

Genes (8): DCA190, DCA60769, DCA4478, DCA21458, DCA4842, DCA36980, DCA20997, DCA24046

Identifier: THISYNARA-PWY
Synonyms: vitamin B1 biosynthesis IV (eukaryotes); thiamine diphosphate biosynthesis (plants)
Pathway class: Thiamine Biosynthesis
Sub-pathways: thiamine diphosphate biosynthesis IV (eukaryotes); 4-amino-2-methyl-5-diphosphomethylpyrimidine biosynthesis
Evidence in the reference record: computational

Summary (from the reference record of this pathway):
General Background Thiamine diphosphate, also known as vitamin B1, is known to play a fundamental role in energy metabolism. It is an essential cofactor for a variety of enzymes such as transketolase, pyruvate dehydrogenase, pyruvate decarboxylase, and α-ketoglutarate dehydrogenase [PMID 15326535]. Its discovery followed from the original early research on the anti-beriberi factor found in rice bran. Beriberi, a neurological disease, was particularly prevalent in Asia, where the refining of rice resulted in the removal of the thiamine-containing husk. Thiamine is synthesized de novo by microorganisms, plants and some lower eukaryotes (e.g. Plasmodium), but not by higher eukaryotes, which must obtain it through their diet. About This Pathway The thiamine biosynthesis pathway illustrated here has been most extensively studied in the yeast Saccharomyces cerevisiae and the plant Arabidopsis thaliana col. Thiamine phosphate is formed by the coupling of two moieties, the pyrimidine 4-amino-2-methyl-5-(diphosphomethyl)pyrimidine and the thiazole 4-methyl-5-(2-phosphooxyethyl)thiazole, which are produced by two different pathways. In eukaryotes thiamine phosphate is first dephosphorylated intothiamine, which is diphosphorylated to thiamine diphosphate, the activive form of thiamine. The occurrence of thiamine triphosphate in plants has also been demonstrated; however the physiological function of that compound remains to be shown [PMID 12943234]. While many of the enzymes involved in eukaryotic thiamine biosynthesis have been identified, most of the enzymes have not been extensively characterized at a biochemical level. Moreover, several steps in the pathway require further clarification. For example, the source of the sulfur in thiazole has not been identified, and the gene encoding the putative TMP phosphatase has not been discovered. The subcellular compartmentalization of thiamine biosynthesis is also a subject of on-going investigation. The Arabidopsis proteins TH1, ThiC, and TH1 all localize to the chloroplasts [PMID 18048325, 18332905, 17174261, 11575719], but THI1 can also localize to the mitochondria [PMID 11575719]. The downstream TPK1 and TPK2 enzymes are both cytosolic in Arabidopsis [PMID 17611796], suggesting that intermediates in the vitamin B1 biosynthesis pathway may need to be transported out of organelles for thiamine diphosphate synthesis to be completed. In addition, because TPP is used as a cofactor for enzymes present in different organelles, TPP transporters likely exist as well [PMID 17611796].
